Organism: Dysgonomonas hofstadii. Proteins placed by automatic annotation (unreviewed entries).

Sub-pathway: L-asparagine from L-aspartate (ammonia route)
Step 1 of 1: aspartate--ammonia ligase (EC 6.3.1.1). Genes: asnA (GGR21_000583, A0A840CHE1)
  L-aspartate + NH4(+) + ATP = L-asparagine + AMP + diphosphate + H(+) [RHEA:11372]

Pathway: L-asparagine biosynthesis (amino-acid biosynthesis) in Dysgonomonas hofstadii.
